Heme O biosynthesis in Marinimicrobium koreense

Class: Porphyrin-containing compound metabolism. Proteins placed by automatic annotation (unreviewed entries).

Sub-pathway: heme O from protoheme
Step 1 of 1: heme o synthase (EC 2.5.1.141). Genes: cyoE (EDC38_3102, A0A3N1NSG5)
  heme b + (2E,6E)-farnesyl diphosphate + H2O = Fe(II)-heme o + diphosphate [RHEA:28070]
